EMBL GEMs Polaromonas naphthalenivorans CJ2: Methylglyoxal Metabolism
Organism: Polaromonas naphthalenivorans CJ2
4 reactions and 7 genes.
The model file names no subsystems; reactions are grouped by the subsystem or pathway that their identifiers have in BiGG, VMH, KEGG or MetaCyc, so a group may be only a fragment of its pathway.

1. Methylglyoxal synthase (MGSA), EC 4.2.3.3
   Dihydroxyacetone phosphate → Methylglyoxal + Phosphate  (cytosol)
   Genes: WP_011801925.1 or WP_041376418.1 (can also be spontaneous)

2. Aldose reductase (methylglyoxal) (ALR2), EC 1.1.1.-
   H+ + Methylglyoxal + NADPH → Acetol + NADP+  (cytosol)
   Genes: WP_011803050.1

3. Lactoylglutathione lyase (LGTHL), EC 4.4.1.5
   Reduced glutathione + Methylglyoxal → (R)-S-Lactoylglutathione  (cytosol)
   Genes: WP_011801979.1 or WP_011802357.1

4. Hydroxyacylglutathione hydrolase (GLYOX), EC 3.1.2.6
   H2O + (R)-S-Lactoylglutathione → Reduced glutathione + H+ + D-Lactate  (cytosol)
   Genes: WP_011801077.1 or WP_011802203.1